Photobacterium_phosphoreum_S39_bc34_testmultiplegenomes (TheMEMOLab/SalmonMicrobialGenomeAtlas_SMGA), a genome-scale metabolic model of Photobacterium phosphoreum: subsystems with one or two reactions
The model file names no subsystems; reactions are grouped by the subsystem or pathway that their identifiers have in BiGG, VMH, KEGG or MetaCyc, so a group may be only a fragment of its pathway.

1. diphosphate phosphohydrolase, EC 3.6.1.1
   H2O + Diphosphate -> H+ + 2 Phosphate  (cytosol)
   Genes: Photobacterium_phosphoreum_S39_bc34__testmultiplegenomes.RAST.CDS.1559 or Photobacterium_phosphoreum_S39_bc34__testmultiplegenomes.RAST.CDS.143
Subsystem: (aminomethyl)phosphonate degradation

1. maltose glucohydrolase, EC 3.2.1.20
   H2O + Maltose -> 2 D-Glucose  (cytosol)
   Genes: Photobacterium_phosphoreum_S39_bc34__testmultiplegenomes.RAST.CDS.3745
Subsystem: Starch and sucrose metabolism

1. Fe2 plus NAD plus oxidoreductase, EC 1.16.1.7
   H+ + NAD+ + 2 Fe2+ <-> NADH + 2 Iron (Fe3+)  (cytosol)
   Genes: unknown gene
Subsystem: iron reduction and absorption

1. pyruvate NAD plus 2 oxidoreductase CoA acetylating, EC 1.2.1.-, 1.2.1.M10, 1.2.4.1
   Pyruvate + NAD+ + CoA -> CO2 + NADH + Acetyl-CoA  (cytosol)
   Genes: Photobacterium_phosphoreum_S39_bc34__testmultiplegenomes.RAST.CDS.2231 or Photobacterium_phosphoreum_S39_bc34__testmultiplegenomes.RAST.CDS.2233 or Photobacterium_phosphoreum_S39_bc34__testmultiplegenomes.RAST.CDS.2232
Subsystem: pyruvate fermentation to acetate and lactate I

1. pyruvate carboxy lyase acetaldehyde forming, EC 4.1.1.1
   H+ + Pyruvate -> CO2 + Acetaldehyde  (cytosol)
   Genes: Photobacterium_phosphoreum_S39_bc34__testmultiplegenomes.RAST.CDS.4249
Subsystem: pyruvate fermentation to ethanol II

1. acetyl CoA phosphate acetyltransferase, EC 2.3.1.8
   Phosphate + Acetyl-CoA <-> CoA + Acetyl phosphate  (cytosol)
   Genes: Photobacterium_phosphoreum_S39_bc34__testmultiplegenomes.RAST.CDS.2543
2. ATP acetate phosphotransferase, EC 2.7.2.1, 2.7.2.15
   ATP + Acetate <-> ADP + Acetyl phosphate  (cytosol)
   Genes: Photobacterium_phosphoreum_S39_bc34__testmultiplegenomes.RAST.CDS.2544 or Photobacterium_phosphoreum_S39_bc34__testmultiplegenomes.RAST.CDS.4256
Subsystem: Taurine and hypotaurine metabolism

1. superoxide superoxide oxidoreductase, EC 1.15.1.1
   O2 + Hydrogen peroxide -> 2 H+ + 2 Superoxide anion  (cytosol)
   Genes: (Photobacterium_phosphoreum_S39_bc34__testmultiplegenomes.RAST.CDS.359 or Photobacterium_phosphoreum_S39_bc34__testmultiplegenomes.RAST.CDS.3418) or Photobacterium_phosphoreum_S39_bc34__testmultiplegenomes.RAST.CDS.2746
Subsystem: superoxide radicals degradation

1. alanine racemase, EC 5.1.1.1
   L-Alanine <-> D-Alanine  (cytosol)
   Genes: Photobacterium_phosphoreum_S39_bc34__testmultiplegenomes.RAST.CDS.1595 or Photobacterium_phosphoreum_S39_bc34__testmultiplegenomes.RAST.CDS.7
2. D alanine D alanine ligase ADP forming, EC 6.3.2.4
   ATP + 2 D-Alanine -> H+ + ADP + Phosphate + D-Alanyl-D-alanine  (cytosol)
   Genes: Photobacterium_phosphoreum_S39_bc34__testmultiplegenomes.RAST.CDS.3635
Subsystem: D-Alanine metabolism

1. Succinate acceptor oxidoreductase, EC 1.3.99.1
   H+ + FAD + Succinate -> Fumarate + FADH2  (cytosol)
   Genes: Photobacterium_phosphoreum_S39_bc34__testmultiplegenomes.RAST.CDS.955 or Photobacterium_phosphoreum_S39_bc34__testmultiplegenomes.RAST.CDS.956 or Photobacterium_phosphoreum_S39_bc34__testmultiplegenomes.RAST.CDS.1627 or Photobacterium_phosphoreum_S39_bc34__testmultiplegenomes.RAST.CDS.1628
2. propanoyl CoA NADP plus 2 oxidoreductase, EC 1.3.1.-, 1.3.1.84
   NADPH + Propenoyl-CoA <-> NADP+ + Propanoyl-CoA  (cytosol)
   Genes: Photobacterium_phosphoreum_S39_bc34__testmultiplegenomes.RAST.CDS.1866
Subsystem: Carbon fixation pathways in prokaryotes

1. 2 Aminoethylphosphonate pyruvate aminotransferase, EC 2.6.1.37
   Pyruvate + 2 Aminoethyl phosphonate <-> L-Alanine + ppaca  (cytosol)
   Genes: Photobacterium_phosphoreum_S39_bc34__testmultiplegenomes.RAST.CDS.1017
2. 2 Phosphonoacetaldehyde phosphonohydrolase, EC 3.11.1.1
   H2O + ppaca -> H+ + Phosphate + Acetaldehyde  (cytosol)
   Genes: Photobacterium_phosphoreum_S39_bc34__testmultiplegenomes.RAST.CDS.1018
Subsystem: Phosphonate and phosphinate metabolism

1. D glucose 6 phosphate NADP plus 1 oxidoreductase, EC 1.1.1.363, 1.1.1.49
   NADP+ + D-Glucose 6-phosphate -> H+ + NADPH + 6-phospho-D-glucono-1,5-lactone  (cytosol)
   Genes: Photobacterium_phosphoreum_S39_bc34__testmultiplegenomes.RAST.CDS.3012
Subsystem: pentose phosphate pathway (oxidative branch) I

1. 3 aminopropanal NAD plus oxidoreductase, EC 1.2.1.-, 1.2.1.19, 1.2.1.3
   2 H+ + NADH + Beta-Alanine <-> H2O + NAD+ + Beta-Aminopropion aldehyde  (cytosol)
   Genes: Photobacterium_phosphoreum_S39_bc34__testmultiplegenomes.RAST.CDS.3705
2. Pantoate beta alanine ligase AMP forming, EC 6.3.2.1
   ATP + Beta-Alanine + pant_R -> 2 H+ + Diphosphate + AMP + pnto_R  (cytosol)
   Genes: Photobacterium_phosphoreum_S39_bc34__testmultiplegenomes.RAST.CDS.2247
Subsystem: beta-Alanine metabolism

1. Phosphoenolpyruvate glycerone phosphotransferase, EC 2.7.1.121
   Phosphoenolpyruvate + Dihydroxyacetone <-> Pyruvate + Dihydroxyacetone phosphate  (cytosol)
   Genes: Photobacterium_phosphoreum_S39_bc34__testmultiplegenomes.RAST.CDS.1149
Subsystem: glycerol degradation V

1. 1D myo Inositol 1 phosphate phosphohydrolase, EC 3.1.3.25
   H2O + 1D-myo-Inositol 1-phosphate -> Phosphate + Myo-Inositol  (cytosol)
   Genes: Photobacterium_phosphoreum_S39_bc34__testmultiplegenomes.RAST.CDS.1246
2. 1D myo Inositol 4 phosphate phosphohydrolase, EC 3.1.3.25
   H2O + 1D-myo-Inositol 4-phosphate -> Phosphate + Myo-Inositol  (cytosol)
   Genes: Photobacterium_phosphoreum_S39_bc34__testmultiplegenomes.RAST.CDS.1246
Subsystem: Inositol phosphate metabolism

1. Acetoacetate CoA ligase AMP forming, EC 6.2.1.16
   ATP + CoA + Acetoacetate -> H+ + Diphosphate + AMP + Acetoacetyl-CoA  (cytosol)
   Genes: Photobacterium_phosphoreum_S39_bc34__testmultiplegenomes.RAST.CDS.930 or Photobacterium_phosphoreum_S39_bc34__testmultiplegenomes.RAST.CDS.4165 or Photobacterium_phosphoreum_S39_bc34__testmultiplegenomes.RAST.CDS.927 or Photobacterium_phosphoreum_S39_bc34__testmultiplegenomes.RAST.CDS.1524
2. S 2 Hydroxy 2 methyl 3 oxobutanoate carboxy lyase, EC 4.1.1.5
   H+ + alac_S -> CO2 + actn_R  (cytosol)
   Genes: Photobacterium_phosphoreum_S39_bc34__testmultiplegenomes.RAST.CDS.3033 or Photobacterium_phosphoreum_S39_bc34__testmultiplegenomes.RAST.CDS.1
Subsystem: Butanoate metabolism

1. D arabinose 5 phosphate aldose ketose isomerase, EC 5.3.1.13
   D-Arabinose 5-phosphate <-> D-Ribulose 5-phosphate  (cytosol)
   Genes: Photobacterium_phosphoreum_S39_bc34__testmultiplegenomes.RAST.CDS.2598 or Photobacterium_phosphoreum_S39_bc34__testmultiplegenomes.RAST.CDS.2174
Subsystem: superpathway of (Kdo)2-lipid A biosynthesis

1. ATP Sedoheptulose 7 phosphate 1 phosphotransferase, EC 2.7.1.11
   ATP + Sedoheptulose 7-phosphate -> H+ + ADP + Sedoheptulose 1,7-bisphosphate  (cytosol)
   Genes: Photobacterium_phosphoreum_S39_bc34__testmultiplegenomes.RAST.CDS.2025
Subsystem: sedoheptulose bisphosphate bypass

1. L Aspartate 4 semialdehyde hydro lyase adding pyruvate and cyclizing, EC 4.2.1.52
   Pyruvate + L-Aspartate 4-semialdehyde -> 2 H2O + H+ + 2,3-Dihydrodipicolinate  (cytosol)
   Genes: Photobacterium_phosphoreum_S39_bc34__testmultiplegenomes.RAST.CDS.2480
Subsystem: L-lysine biosynthesis I

1. 2 hydroxymuconate semialdehyde formylhydrolase, EC 3.7.1.9
   H+ + Formate + 2-Oxopent-4-enoate <-> H2O + 2hmsa  (cytosol)
   Genes: Photobacterium_phosphoreum_S39_bc34__testmultiplegenomes.RAST.CDS.3656
2. 4 carboxymethylbut 3 en 4 olide enol lactonohydrolase, EC 3.1.1.24
   H2O + 5-Oxo-4,5-dihydrofuran-2-acetate -> H+ + 3-Oxoadipate  (cytosol)
   Genes: Photobacterium_phosphoreum_S39_bc34__testmultiplegenomes.RAST.CDS.3353
Subsystem: Benzoate degradation

1. Hg NADP plus oxidoreductase, EC 1.16.1.1
   NADP+ + hg <-> H+ + NADPH + Mercury charged 2  (cytosol)
   Genes: Photobacterium_phosphoreum_S39_bc34__testmultiplegenomes.RAST.CDS.102
Subsystem: phenylmercury acetate degradation

1. 4 Nitrophenyl phosphate phosphohydrolase, EC 3.1.3.1, 3.1.3.2, 3.1.3.41
   H2O + 4-nitrophenyl phosphate(2-) -> Phosphate + 4-Nitrophenol  (cytosol)
   Genes: Photobacterium_phosphoreum_S39_bc34__testmultiplegenomes.RAST.CDS.663
Subsystem: Aminobenzoate degradation

1. Isochorismate pyruvate hydrolase, EC 3.3.2.1
   H2O + Isochorismate -> Pyruvate + 2,3-Dihydro-2,3-dihydroxybenzoate  (cytosol)
   Genes: Photobacterium_phosphoreum_S39_bc34__testmultiplegenomes.RAST.CDS.79 or Photobacterium_phosphoreum_S39_bc34__testmultiplegenomes.RAST.CDS.49
Subsystem: Biosynthesis of siderophore group nonribosomal peptides

1. ATP selenide water phosphotransferase, EC 2.7.9.3
   ATP + H2O + Selenide -> 2 H+ + Phosphate + AMP + Selenophosphate  (cytosol)
   Genes: Photobacterium_phosphoreum_S39_bc34__testmultiplegenomes.RAST.CDS.2716
Subsystem: Selenocompound metabolism

1. 5 Glutamyl peptide amino acid 5 glutamyltransferase, EC 2.3.2.2
   L-Glutamate + L-3-Cyanoalanine <-> H2O + Gamma-Glutamyl-beta-cyanoalanine  (cytosol)
   Genes: Photobacterium_phosphoreum_S39_bc34__testmultiplegenomes.RAST.CDS.1745 or Photobacterium_phosphoreum_S39_bc34__testmultiplegenomes.RAST.CDS.1746
Subsystem: Cyanoamino acid metabolism

1. R04049, EC 1.1.1.125
   NAD+ + 2-Deoxy-D-gluconate <-> H+ + NADH + 3-Dehydro-2-deoxy-D-gluconate  (cytosol)
   Genes: Photobacterium_phosphoreum_S39_bc34__testmultiplegenomes.RAST.CDS.3090
Subsystem: 2-deoxy-D-glucose 6-phosphate degradation

1. R04293
   2 Amino 3 carboxymuconate semialdehyde -> H2O + Quinolinate  (cytosol)
   Genes: unknown gene
Subsystem: Tryptophan metabolism

1. 5 Carboxymethyl 2 hydroxymuconate delta2 delta4 2 oxo delta3 isomerase, EC 5.3.3.10
   5cm2hmu <-> 5c2o3ed  (cytosol)
   Genes: Photobacterium_phosphoreum_S39_bc34__testmultiplegenomes.RAST.CDS.80
Subsystem: Tyrosine metabolism

1. Farnesyl diphosphate Isopentenyl diphosphate farnesyl cistransferase, EC 2.5.1.-
   Isopentenyl diphosphate + Farnesyl diphosphate -> H+ + Diphosphate + Trans,trans,cis-Geranylgeranyl diphosphate  (cytosol)
   Genes: Photobacterium_phosphoreum_S39_bc34__testmultiplegenomes.RAST.CDS.2429
Subsystem: rubber biosynthesis

1. glycinamide ribonucleotide transformylase, EC 2.1.2.-
   ATP + Formate + N1-(5-Phospho-D-ribosyl)glycinamide -> H+ + ADP + Phosphate + N2-Formyl-N1-(5-phospho-D-ribosyl)glycinamide  (cytosol)
   Genes: Photobacterium_phosphoreum_S39_bc34__testmultiplegenomes.RAST.CDS.293
Subsystem: superpathway of purine nucleotides de novo biosynthesis II

1. S hydroxymethylglutathione NADP plus oxidoreductase, EC 1.1.1.284
   NADP+ + Hydroxymethylglutathione <-> H+ + NADPH + S-Formylglutathione  (cytosol)
   Genes: Photobacterium_phosphoreum_S39_bc34__testmultiplegenomes.RAST.CDS.1217 or Photobacterium_phosphoreum_S39_bc34__testmultiplegenomes.RAST.CDS.3025
Subsystem: formaldehyde oxidation II (glutathione-dependent)

1. S adenosyl L methionine uroporphyrinogen III C methyltransferase, EC 2.1.1.107
   S-Adenosyl-L-methionine + Uroporphyrinogen III <-> H+ + S-Adenosyl-L-homocysteine + pre1  (cytosol)
   Genes: Photobacterium_phosphoreum_S39_bc34__testmultiplegenomes.RAST.CDS.1574 or Photobacterium_phosphoreum_S39_bc34__testmultiplegenomes.RAST.CDS.1002 or Photobacterium_phosphoreum_S39_bc34__testmultiplegenomes.RAST.CDS.23
2. S adenosyl L methionine precorrin 1 C methyltransferase, EC 2.1.1.107
   S-Adenosyl-L-methionine + pre1 <-> S-Adenosyl-L-homocysteine + Dihydrosirohydrochlorin  (cytosol)
   Genes: Photobacterium_phosphoreum_S39_bc34__testmultiplegenomes.RAST.CDS.23 or Photobacterium_phosphoreum_S39_bc34__testmultiplegenomes.RAST.CDS.1002 or Photobacterium_phosphoreum_S39_bc34__testmultiplegenomes.RAST.CDS.1574
Subsystem: adenosylcobalamin biosynthesis II (aerobic)

1. geranylgeranyl diphosphate isopentenyl diphosphate transtransferase, EC 2.5.1.81
   Isopentenyl diphosphate + Geranylgeranyl diphosphate -> H+ + Diphosphate + All trans Pentaprenyl diphosphate  (cytosol)
   Genes: Photobacterium_phosphoreum_S39_bc34__testmultiplegenomes.RAST.CDS.1552
Subsystem: ophiobolin F biosynthesis

1. D glucose transport in via proton symport
   D-Glucose [extracellular space] + H+ [extracellular space] -> H+ [cytosol] + D-Glucose [cytosol]
   Genes: Photobacterium_phosphoreum_S39_bc34__testmultiplegenomes.RAST.CDS.4192
Subsystem: 1,3-propanediol biosynthesis (engineered)

1. RXN0 1683cemaizeexpGLYCEROL
   Glycerol [cytosol] <-> Glycerol [extracellular space]
   Genes: Photobacterium_phosphoreum_S39_bc34__testmultiplegenomes.RAST.CDS.2034 or Photobacterium_phosphoreum_S39_bc34__testmultiplegenomes.RAST.CDS.865
Subsystem: glycerol degradation I

1. acyl coenzyme A ligase, EC 6.2.1.3
   ATP + CoA + Tetradecanoate (n-C14:0) -> H+ + Diphosphate + AMP + Tetradecanoyl-CoA (n-C14:0CoA)  (cytosol)
   Genes: Photobacterium_phosphoreum_S39_bc34__testmultiplegenomes.RAST.CDS.1524 or Photobacterium_phosphoreum_S39_bc34__testmultiplegenomes.RAST.CDS.927 or Photobacterium_phosphoreum_S39_bc34__testmultiplegenomes.RAST.CDS.930 or Photobacterium_phosphoreum_S39_bc34__testmultiplegenomes.RAST.CDS.4165
2. acyl coenzyme A ligase, EC 6.2.1.3
   ATP + CoA + Octadecanoate (n-C18:0) -> H+ + Diphosphate + AMP + Stearoyl-CoA (n-C18:0CoA)  (cytosol)
   Genes: Photobacterium_phosphoreum_S39_bc34__testmultiplegenomes.RAST.CDS.4165 or Photobacterium_phosphoreum_S39_bc34__testmultiplegenomes.RAST.CDS.930 or Photobacterium_phosphoreum_S39_bc34__testmultiplegenomes.RAST.CDS.927 or Photobacterium_phosphoreum_S39_bc34__testmultiplegenomes.RAST.CDS.1524
Subsystem: long-chain fatty acid activation

1. S ribosylhomocysteine lyase, EC 4.4.1.21
   S-Ribosyl-L-homocysteine -> 4,5-dihydroxy-2,3-pentanedione + L-Homocysteine  (cytosol)
   Genes: Photobacterium_phosphoreum_S39_bc34__testmultiplegenomes.RAST.CDS.2358
Subsystem: S-adenosyl-L-methionine cycle I

1. ATP lipoate adenylyltransferase, EC 2.7.7.63
   ATP + Lipoate -> Diphosphate + Lipoyl-AMP(1-)  (cytosol)
   Genes: Photobacterium_phosphoreum_S39_bc34__testmultiplegenomes.RAST.CDS.3979
2. ATP lipoate adenylyltransferase, EC 2.7.7.63
   ATP + Lipoate -> Diphosphate + Lipoyl-AMP(1-)  (cytosol)
   Genes: Photobacterium_phosphoreum_S39_bc34__testmultiplegenomes.RAST.CDS.3979
Subsystem: Lipoic acid metabolism

1. acyl acyl carrier protein synthetase n C10 0, EC 6.2.1.20
   ATP + ACP + Decanoate (n-C10:0) -> H+ + Diphosphate + AMP + Decanoyl-ACP (n-C10:0ACP)  (cytosol)
   Genes: (Photobacterium_phosphoreum_S39_bc34__testmultiplegenomes.RAST.CDS.3905 or Photobacterium_phosphoreum_S39_bc34__testmultiplegenomes.RAST.CDS.2681) or (Photobacterium_phosphoreum_S39_bc34__testmultiplegenomes.RAST.CDS.4225 or Photobacterium_phosphoreum_S39_bc34__testmultiplegenomes.RAST.CDS.4226 or Photobacterium_phosphoreum_S39_bc34__testmultiplegenomes.RAST.CDS.2834)
Subsystem: 9-decynoate biosynthesis

1. UDP N acetyl D glucosamine undecaprenyl phosphate N acetyl D glucosamine phosphotransferase, EC 2.7.8.33
   UDP-N-acetyl-D-glucosamine + Undecaprenyl phosphate <-> UMP + Undecaprenyl diphospho N-acetyl-glucosamine  (cytosol)
   Genes: Photobacterium_phosphoreum_S39_bc34__testmultiplegenomes.RAST.CDS.1125
Subsystem: enterobacterial common antigen biosynthesis

1. F1 ATPase, EC 3.6.3.14, 7.1.2.2
   ADP [cytosol] + Phosphate [cytosol] + 4 H+ [extracellular space] <-> ATP [cytosol] + H2O [cytosol] + 3 H+ [cytosol]
   Genes: (Photobacterium_phosphoreum_S39_bc34__testmultiplegenomes.RAST.CDS.1829 or Photobacterium_phosphoreum_S39_bc34__testmultiplegenomes.RAST.CDS.1830 or Photobacterium_phosphoreum_S39_bc34__testmultiplegenomes.RAST.CDS.4213) or (Photobacterium_phosphoreum_S39_bc34__testmultiplegenomes.RAST.CDS.1831 or Photobacterium_phosphoreum_S39_bc34__testmultiplegenomes.RAST.CDS.4214) or ((Photobacterium_phosphoreum_S39_bc34__testmultiplegenomes.RAST.CDS.4212 or Photobacterium_phosphoreum_S39_bc34__testmultiplegenomes.RAST.CDS.1828) and (Photobacterium_phosphoreum_S39_bc34__testmultiplegenomes.RAST.CDS.1825 or Photobacterium_phosphoreum_S39_bc34__testmultiplegenomes.RAST.CDS.4209) and (Photobacterium_phosphoreum_S39_bc34__testmultiplegenomes.RAST.CDS.4216 or Photobacterium_phosphoreum_S39_bc34__testmultiplegenomes.RAST.CDS.1833) and (Photobacterium_phosphoreum_S39_bc34__testmultiplegenomes.RAST.CDS.1826 or Photobacterium_phosphoreum_S39_bc34__testmultiplegenomes.RAST.CDS.4210) and (Photobacterium_phosphoreum_S39_bc34__testmultiplegenomes.RAST.CDS.1827 or Photobacterium_phosphoreum_S39_bc34__testmultiplegenomes.RAST.CDS.4211) and (Photobacterium_phosphoreum_S39_bc34__testmultiplegenomes.RAST.CDS.1824 or Photobacterium_phosphoreum_S39_bc34__testmultiplegenomes.RAST.CDS.4208)) or (Photobacterium_phosphoreum_S39_bc34__testmultiplegenomes.RAST.CDS.4215 or Photobacterium_phosphoreum_S39_bc34__testmultiplegenomes.RAST.CDS.1832)
Subsystem: ATP biosynthesis

1. S dihydroorotate quinone oxidoreductase, EC 1.3.3.1, 1.3.5.2
   dhor_S + Ubiquinone-8 -> Orotate + Ubiquinol-8  (cytosol)
   Genes: Photobacterium_phosphoreum_S39_bc34__testmultiplegenomes.RAST.CDS.378
Subsystem: superpathway of histidine, purine, and pyrimidine biosynthesis

1. lauroyl CoA hydrolase, EC 3.1.2.2
   H2O + Dodecanoyl-CoA (n-C12:0CoA) -> H+ + CoA + Dodecanoate (n-C12:0)  (cytosol)
   Genes: Photobacterium_phosphoreum_S39_bc34__testmultiplegenomes.RAST.CDS.1034
Subsystem: sporopollenin precursors biosynthesis

1. Stearoyl CoA hydrolase, EC 3.1.2.2
   H2O + Stearoyl-CoA (n-C18:0CoA) -> H+ + CoA + Octadecanoate (n-C18:0)  (cytosol)
   Genes: Photobacterium_phosphoreum_S39_bc34__testmultiplegenomes.RAST.CDS.1034
Subsystem: Biosynthesis of unsaturated fatty acids

1. FHLMULTI RXNc
   H+ + Formate -> CO2 + Hydrogen  (cytosol)
   Genes: Photobacterium_phosphoreum_S39_bc34__testmultiplegenomes.RAST.CDS.3208 or Photobacterium_phosphoreum_S39_bc34__testmultiplegenomes.RAST.CDS.3210 or Photobacterium_phosphoreum_S39_bc34__testmultiplegenomes.RAST.CDS.3209 or Photobacterium_phosphoreum_S39_bc34__testmultiplegenomes.RAST.CDS.3211
Subsystem: mixed acid fermentation

1. sn glycerol 3 phosphate ubiquinone 8 oxidoreductase, EC 1.1.5.3, 1.1.99.5
   Glycerol 3-phosphate + Ubiquinone-8 -> Dihydroxyacetone phosphate + Ubiquinol-8  (cytosol)
   Genes: Photobacterium_phosphoreum_S39_bc34__testmultiplegenomes.RAST.CDS.1950 or Photobacterium_phosphoreum_S39_bc34__testmultiplegenomes.RAST.CDS.2985 or (Photobacterium_phosphoreum_S39_bc34__testmultiplegenomes.RAST.CDS.2987 and Photobacterium_phosphoreum_S39_bc34__testmultiplegenomes.RAST.CDS.2986)
2. anaerobic glycerol 3 phosphate dehydrogenase, EC 1.1.5.3, 1.1.99.5
   Glycerol 3-phosphate + 2-Demethylmenaquinone 8 -> Dihydroxyacetone phosphate + 2-Demethylmenaquinol 8  (cytosol)
   Genes: Photobacterium_phosphoreum_S39_bc34__testmultiplegenomes.RAST.CDS.1950 or (Photobacterium_phosphoreum_S39_bc34__testmultiplegenomes.RAST.CDS.2987 and Photobacterium_phosphoreum_S39_bc34__testmultiplegenomes.RAST.CDS.2986)
Subsystem: glycerol-3-phosphate to cytochrome bo oxidase electron transfer

1. RXN0 5118c, EC 2.4.-.-
   3 H+ + ADP-L-glycero-D-manno-heptose + KDO(2)-lipid (A) <-> ADP + Heptosyl-kdo2-lipidA  (cytosol)
   Genes: Photobacterium_phosphoreum_S39_bc34__testmultiplegenomes.RAST.CDS.1998
2. RXN0 5061c, EC 2.-.-.-
   ADP-L-glycero-D-manno-heptose + Heptosyl-kdo2-lipidA <-> ADP + Heptosyl-heptosyl-kdo2-lipidA  (cytosol)
   Genes: Photobacterium_phosphoreum_S39_bc34__testmultiplegenomes.RAST.CDS.2001
Subsystem: Lipid A-core biosynthesis (E. coli K-12)

1. DLACTDEHYDROGFAD RXNcmetaexpCPD 9956, EC 1.1.-.-, 1.1.2.4, 1.1.5.-
   D-Lactate + Ubiquinone-8 -> Pyruvate + Ubiquinol-8  (cytosol)
   Genes: Photobacterium_phosphoreum_S39_bc34__testmultiplegenomes.RAST.CDS.2856
Subsystem: superpathway of methylglyoxal degradation

1. dihydronicotinamide adenine dinucleotide coenzyme Q reductase, EC 1.6.5.2, 1.6.5.3, 1.6.5.9
   H+ + NADH + Ubiquinone-8 -> NAD+ + Ubiquinol-8  (cytosol)
   Genes: (Photobacterium_phosphoreum_S39_bc34__testmultiplegenomes.RAST.CDS.760 or Photobacterium_phosphoreum_S39_bc34__testmultiplegenomes.RAST.CDS.2813 or Photobacterium_phosphoreum_S39_bc34__testmultiplegenomes.RAST.CDS.3029 or Photobacterium_phosphoreum_S39_bc34__testmultiplegenomes.RAST.CDS.1272) or Photobacterium_phosphoreum_S39_bc34__testmultiplegenomes.RAST.CDS.245
2. fumarate reductase complex ie FRD involved in anaerobic respiration repressed in aerobic respiration, EC 1.3.5.1, 1.3.99.1
   Succinate + Ubiquinone-8 -> Fumarate + Ubiquinol-8  (cytosol)
   Genes: Photobacterium_phosphoreum_S39_bc34__testmultiplegenomes.RAST.CDS.1625 or (Photobacterium_phosphoreum_S39_bc34__testmultiplegenomes.RAST.CDS.1628 and Photobacterium_phosphoreum_S39_bc34__testmultiplegenomes.RAST.CDS.956 and Photobacterium_phosphoreum_S39_bc34__testmultiplegenomes.RAST.CDS.955 and Photobacterium_phosphoreum_S39_bc34__testmultiplegenomes.RAST.CDS.1627) or Photobacterium_phosphoreum_S39_bc34__testmultiplegenomes.RAST.CDS.953 or Photobacterium_phosphoreum_S39_bc34__testmultiplegenomes.RAST.CDS.954 or Photobacterium_phosphoreum_S39_bc34__testmultiplegenomes.RAST.CDS.1626
Subsystem: aerobic respiration I (cytochrome c)

1. SPERMACTRAN RXNc, EC 2.3.1.57
   Acetyl-CoA + Spermidine -> H+ + CoA + N1-Acetylspermidine  (cytosol)
   Genes: Photobacterium_phosphoreum_S39_bc34__testmultiplegenomes.RAST.CDS.3707
Subsystem: spermine and spermidine degradation I

1. tungstate transport via ABC system periplasm, EC 7.3.2.g
   ATP [cytosol] + H2O [cytosol] + Tungstate [extracellular space] -> H+ [cytosol] + ADP [cytosol] + Phosphate [cytosol] + Tungstate [cytosol]
   Genes: Photobacterium_phosphoreum_S39_bc34__testmultiplegenomes.RAST.CDS.441 or Photobacterium_phosphoreum_S39_bc34__testmultiplegenomes.RAST.CDS.440 or Photobacterium_phosphoreum_S39_bc34__testmultiplegenomes.RAST.CDS.439
Subsystem: bis(tungstenpterin) cofactor biosynthesis

1. acyl CoA sn glycerol 3 phosphate 1 O acyltransferase, EC 2.3.1.15
   Glycerol 3-phosphate + Stearoyl-CoA (n-C18:0CoA) -> CoA + 1-octadecanoyl-sn-glycerol 3-phosphate  (cytosol)
   Genes: Photobacterium_phosphoreum_S39_bc34__testmultiplegenomes.RAST.CDS.1954
Subsystem: superpathway of phospholipid biosynthesis I (bacteria)

1. RXN 3341c, EC 1.1.1.343, 1.1.1.44
   NAD+ + 6-Phospho-D-gluconate -> CO2 + NADH + D-Ribulose 5-phosphate  (cytosol)
   Genes: Photobacterium_phosphoreum_S39_bc34__testmultiplegenomes.RAST.CDS.3014
Subsystem: heterolactic fermentation

1. S methyl 5 thioadenosine amidohydrolase, EC 3.5.4.31
   H2O + H+ + 5-Methylthioadenosine -> Ammonium + 5'-Deoxy-5'-methylthioinosine  (cytosol)
   Genes: Photobacterium_phosphoreum_S39_bc34__testmultiplegenomes.RAST.CDS.4045 or Photobacterium_phosphoreum_S39_bc34__testmultiplegenomes.RAST.CDS.3331
Subsystem: S-methyl-5'-thioadenosine degradation III

1. 4 amino 5 aminomethyl 2 methylpyrimidine aminohydrolase, EC 3.5.99.2
   H2O + H+ + (4-amino-2-methylpyrimidin-5-yl)methanaminium <-> Ammonium + 4-Amino-5-hydroxymethyl-2-methylpyrimidine  (cytosol)
   Genes: Photobacterium_phosphoreum_S39_bc34__testmultiplegenomes.RAST.CDS.3404
Subsystem: base-degraded thiamine salvage

1. thiamin phosphate synthase, EC 2.5.1.3
   2 H+ + 2-Methyl-4-amino-5-hydroxymethylpyrimidine diphosphate + 2-[(2R,5Z)-2-Carboxy-4-methylthiazol-5(2H)-ylidene]ethyl phosphate -> Diphosphate + CO2 + Thiamin monophosphate  (cytosol)
   Genes: Photobacterium_phosphoreum_S39_bc34__testmultiplegenomes.RAST.CDS.3402 or Photobacterium_phosphoreum_S39_bc34__testmultiplegenomes.RAST.CDS.1783
Subsystem: thiamine diphosphate biosynthesis I (E. coli)

1. octanoyl GcvH transferase, EC 2.3.1.181
   Octanoyl-ACP (n-C8:0ACP) + Gcv-H <-> H+ + ACP + N(6)-octanoyl-L-lysine residue  (cytosol)
   Genes: Photobacterium_phosphoreum_S39_bc34__testmultiplegenomes.RAST.CDS.2483
Subsystem: lipoate biosynthesis and incorporation III (Bacillus)

1. RXN 8243c
   Hydrogen peroxide + 6-Amino-2-oxohexanoate -> H2O + CO2 + 5-Aminopentanoate  (cytosol)
   Genes: unknown gene
Subsystem: L-lysine degradation VII

1. ATP ThiS adenylyltransferase, EC 2.7.7.73, 2.7.7.M15
   Diphosphate + Adenylated-ThiS-Proteins -> ATP + C-terminal Gly-Gly residue  (cytosol)
   Genes: Photobacterium_phosphoreum_S39_bc34__testmultiplegenomes.RAST.CDS.1782
2. thiazole synthase, EC 2.8.1.10
   2 H2O + H+ + 2-[(2R,5Z)-2-Carboxy-4-methylthiazol-5(2H)-ylidene]ethyl phosphate + C-terminal Gly-Gly residue -> 1-deoxy-D-xylulose 5-phosphate + imogly + C-terminal Gly-NH-CH(2)-C(O)SH residue  (cytosol)
   Genes: Photobacterium_phosphoreum_S39_bc34__testmultiplegenomes.RAST.CDS.1780
Subsystem: thiazole biosynthesis II (aerobic bacteria)

1. MobA, EC 2.7.7.77
   GTP + Mo-molybdopterin <-> Diphosphate + MGD  (cytosol)
   Genes: Photobacterium_phosphoreum_S39_bc34__testmultiplegenomes.RAST.CDS.442
Subsystem: guanylyl molybdenum cofactor biosynthesis

1. molybdenum cofactor cytidylyltransferase, EC 2.7.7.76
   CTP + Mo-molybdopterin <-> Diphosphate + MCD  (cytosol)
   Genes: Photobacterium_phosphoreum_S39_bc34__testmultiplegenomes.RAST.CDS.3118
Subsystem: cytidylyl molybdenum cofactor biosynthesis

1. UDP 2 acetamido 2 6 dideoxy beta L talose 2 epimerase, EC 5.1.3.28
   UDP-2-acetamido-2,6-dideoxy-beta-L-talose <-> UDP-2-acetamido-2,6-dideoxy-L-galactose(2-)  (cytosol)
   Genes: Photobacterium_phosphoreum_S39_bc34__testmultiplegenomes.RAST.CDS.2629
Subsystem: UDP-N-acetyl-beta-L-fucosamine biosynthesis

1. L lysine 8 amino 7 oxononanoate aminotransferase, EC 2.6.1.105
   L-Lysine + 8-Amino-7-oxononanoate <-> 7,8-Diaminononanoate + L 2 Aminoadipate 6 semialdehyde  (cytosol)
   Genes: Photobacterium_phosphoreum_S39_bc34__testmultiplegenomes.RAST.CDS.701
Subsystem: biotin biosynthesis II

1. R_rxn41683
   H+ + M02488 + Mo-molybdopterin <-> H2O + bis(molybdenum cofactor)  (cytosol)
   Genes: Photobacterium_phosphoreum_S39_bc34__testmultiplegenomes.RAST.CDS.442
2. R_rxn44539, EC 2.7.7.77
   2 GTP + bis(molybdenum cofactor) <-> 2 Diphosphate + bis(guanylyl molybdopterin) cofactor  (cytosol)
   Genes: Photobacterium_phosphoreum_S39_bc34__testmultiplegenomes.RAST.CDS.442
Subsystem: bis(guanylyl molybdenum cofactor) biosynthesis

1. R_rxn42709, EC 4.1.99.19
   NADPH + S-Adenosyl-L-methionine + L-Tyrosine <-> NADP+ + L-Methionine + 5'-Deoxyadenosine + imogly + P-Cresol  (cytosol)
   Genes: Photobacterium_phosphoreum_S39_bc34__testmultiplegenomes.RAST.CDS.1779
Subsystem: thiazole biosynthesis I (facultative anaerobic bacteria)

1. R_rxn43581, EC 1.17.7.3
   H2O + 1-hydroxy-2-methyl-2-(E)-butenyl 4-diphosphate + Oxidized-flavodoxins <-> 2 H+ + 2-C-methyl-D-erythritol 2,4-cyclodiphosphate + Reduced-flavodoxins  (cytosol)
   Genes: Photobacterium_phosphoreum_S39_bc34__testmultiplegenomes.RAST.CDS.1229
Subsystem: methylerythritol phosphate pathway I

1. R_rxn46184, EC 1.2.7.12
   H2O + 2 Oxidized ferredoxin + Formyl-methanofurans <-> H+ + CO2 + 2 Reduced ferredoxin + Methanofurans  (cytosol)
   Genes: Photobacterium_phosphoreum_S39_bc34__testmultiplegenomes.RAST.CDS.1259 or Photobacterium_phosphoreum_S39_bc34__testmultiplegenomes.RAST.CDS.2996
Subsystem: methanogenesis from H2 and CO2

1. R_rxn46694, EC 2.5.1.129
   Reduced FMN + DMAP <-> Phosphate + 3,3,4,5-tetramethyl-7-[(2S,3S,4R)-2,3,4-trihydroxy-5-(phosphonatooxy)pentyl]-2,3-dihydro-1H,7H-naphtho[1,8-fg]pteridine-9,11(8H,10H)-dione  (cytosol)
   Genes: Photobacterium_phosphoreum_S39_bc34__testmultiplegenomes.RAST.CDS.1556
Subsystem: prenylated FMNH2 biosynthesis